A KEGG organism pathway
Organism: Equus caballus (horse) (Eukaryotes > Animals > Mammals > Perissodactyla)
Derived from the reference map by orthology, which does not show that the pathway is active here.

[Genes]
- FUT8 (100052546): alpha-(1,6)-fucosyltransferase [K00717; EC 2.4.1.68]
- B3GNT2 (100064405): N-acetyllactosaminide beta-1,3-N-acetylglucosaminyltransferase 2 [K00741; EC 2.4.1.149]
- ST3GAL1 (100069007): ST3 beta-galactoside alpha-2,3-sialyltransferase 1 [K00780; EC 2.4.3.2, 2.4.3.4]
- ST3GAL3 (100053104): CMP-N-acetylneuraminate-beta-1,4-galactoside alpha-2,3-sialyltransferase isoform X3 [K00781; EC 2.4.3.6]
- CHST1 (100056544): carbohydrate sulfotransferase 1 [K01022; EC 2.8.2.21]
- ST3GAL2 (100054889): ST3 beta-galactoside alpha-2,3-sialyltransferase 2 [K03368; EC 2.4.3.2, 2.4.3.4]
- CHST2 (100147045): carbohydrate 6-sulfotransferase 2 [K04745; EC 2.8.2.-]
- CHST4 (100068136): carbohydrate 6-sulfotransferase 4 [K04746; EC 2.8.2.-]
- B4GALT1 (100068209): beta-1,4-galactosyltransferase 1 [K07966; EC 2.4.1.22, 2.4.1.90, 2.4.1.38, 2.4.1.-]
- B4GALT2 (100066149): beta-1,4-galactosyltransferase 2 isoform X1 [K07967; EC 2.4.1.22, 2.4.1.90, 2.4.1.38, 2.4.1.-]
- 100065936: beta-1,4-galactosyltransferase 3 isoform X1 [K07968; EC 2.4.1.90, 2.4.1.38, 2.4.1.-]
- B4GALT3 (100066144): beta-1,4-galactosyltransferase 3 isoform X2 [K07968; EC 2.4.1.90, 2.4.1.38, 2.4.1.-]
- B4GALT4 (100071082): beta-1,4-galactosyltransferase 4 [K07969; EC 2.4.1.90, 2.4.1.275, 2.4.1.-]
- B3GNT7 (102148196): beta-1,3-N-acetylglucosaminyltransferase 7 [K09664; EC 2.4.1.-]
- CHST6 (100068994): carbohydrate 6-sulfotransferase 6 [K09671; EC 2.8.2.-]

The pathway described above: Glycosaminoglycan biosynthesis - keratan sulfate - Equus caballus (horse)
KEGG pathway ecb00533
Class: Metabolism > Glycan biosynthesis and metabolism

Keratan sulfate (KS) is a glycosaminoglycan with the basic disaccharide unit of N-acetyllactosamine, Gal(b1-4)GlcNAc(b1-3), with sulfate esters at C-6 of GlcNAc and Gal residues. There are two types of KS distinguished by the protein linkage: type I for N-linked via the N-glycan core structure and type II for O-linked via the O-glycan core 2 structure.
